Regulon: Pbr003531.1 targets
Species: Pyrus bretschneideri
Database: PlantRegMap
Method: promoter motif matches that lie in conserved elements or pass the FunTFBS conservation filter

Targets with a functional binding site (FunTFBS) (7):
Pbr003454.1, Pbr018834.1, Pbr020020.1, Pbr021407.1, Pbr026412.1, Pbr031253.1, Pbr035947.1

Targets with a motif in a conserved element (21):
Pbr032286.1, Pbr020470.1, Pbr003039.1, Pbr041564.1, Pbr000282.1, Pbr038191.1, Pbr031540.1, Pbr019652.1, Pbr032689.1, Pbr021596.1, Pbr028007.1, Pbr013598.1, Pbr035827.1, Pbr010436.1, Pbr031943.1, Pbr036215.1, Pbr005159.1, Pbr035385.1, Pbr041650.1, Pbr016088.1, Pbr029441.1
